Succinyl-CoA degradation in Achlya hypogyna

Class: Ketone metabolism. Proteins placed by automatic annotation (unreviewed entries).

Other members. Genes: ACHHYP_10096 (A0A1V9ZIB0)
